Regulon: ORGLA11G0215100 targets (part 2 of 2)
Species: Oryza glaberrima
Database: PlantRegMap

Genes with the motif in their promoter, continued:
ORGLA01G0197400, ORGLA01G0199300, ORGLA01G0205000, ORGLA01G0205800, ORGLA01G0206000, ORGLA01G0208600, ORGLA01G0209500, ORGLA01G0217100, ORGLA01G0222500, ORGLA01G0222700, ORGLA01G0225700, ORGLA01G0226300, ORGLA01G0230100, ORGLA01G0232200, ORGLA01G0236000, ORGLA01G0236400, ORGLA01G0236500, ORGLA01G0239600, ORGLA01G0239800, ORGLA01G0241000, ORGLA01G0243200, ORGLA01G0243600, ORGLA01G0246300, ORGLA01G0247200, ORGLA01G0248300,
ORGLA01G0251200, ORGLA01G0251300, ORGLA01G0258400, ORGLA01G0262700, ORGLA01G0262800, ORGLA01G0263800, ORGLA01G0264200, ORGLA01G0267300, ORGLA01G0273800, ORGLA01G0273900, ORGLA01G0281400, ORGLA01G0282500, ORGLA01G0289400, ORGLA01G0290900, ORGLA01G0293200, ORGLA01G0299100, ORGLA01G0299300, ORGLA01G0302000, ORGLA01G0302200, ORGLA01G0305700, ORGLA01G0305800, ORGLA01G0310000, ORGLA01G0310200, ORGLA01G0311200, ORGLA01G0312100,
ORGLA01G0312900, ORGLA01G0314000, ORGLA01G0318800, ORGLA01G0318900, ORGLA01G0319400, ORGLA01G0321700, ORGLA01G0323100, ORGLA01G0324100, ORGLA01G0327400, ORGLA01G0330400, ORGLA01G0330800, ORGLA01G0331100, ORGLA01G0331400, ORGLA01G0334400, ORGLA01G0336800, ORGLA01G0336900, ORGLA01G0338700, ORGLA01G0340600, ORGLA01G0342700, ORGLA01G0346300, ORGLA01G0348200, ORGLA01G0348300, ORGLA01G0350600, ORGLA01G0353100, ORGLA01G0359000,
ORGLA01G0359100, ORGLA01G0369400, ORGLA01G0371600, ORGLA01G0382300, ORGLA01G0385100, ORGLA01G0386800, ORGLA01G0387800, ORGLA01G0387900, ORGLA01G0389300, ORGLA01G0392400, ORGLA01G0397800, ORGLA01G0398500, ORGLA01G0398900, ORGLA01G0399000, ORGLA01G0400100, ORGLA01G0402900, ORGLA01G0405300, ORGLA01G0408600, ORGLA01G0410900, ORGLA01G0412000, ORGLA01G0412600, ORGLA02G0001600, ORGLA02G0002900, ORGLA02G0004200, ORGLA02G0006000,
ORGLA02G0019200, ORGLA02G0021200, ORGLA02G0022500, ORGLA02G0026000, ORGLA02G0029200, ORGLA02G0029300, ORGLA02G0035800, ORGLA02G0041000, ORGLA02G0042900, ORGLA02G0046800, ORGLA02G0048500, ORGLA02G0052000, ORGLA02G0054100, ORGLA02G0060400, ORGLA02G0061800, ORGLA02G0063100, ORGLA02G0063200, ORGLA02G0069500, ORGLA02G0070000, ORGLA02G0073700, ORGLA02G0075900, ORGLA02G0076000, ORGLA02G0081300, ORGLA02G0082500, ORGLA02G0084000,
ORGLA02G0086600, ORGLA02G0088400, ORGLA02G0094400, ORGLA02G0099700, ORGLA02G0099900, ORGLA02G0100000, ORGLA02G0100400, ORGLA02G0101900, ORGLA02G0103300, ORGLA02G0105300, ORGLA02G0109500, ORGLA02G0112100, ORGLA02G0112500, ORGLA02G0115900, ORGLA02G0121300, ORGLA02G0123800, ORGLA02G0129000, ORGLA02G0129800, ORGLA02G0136300, ORGLA02G0142000, ORGLA02G0142900, ORGLA02G0143200, ORGLA02G0145200, ORGLA02G0145800, ORGLA02G0151500,
ORGLA02G0155800, ORGLA02G0157100, ORGLA02G0158700, ORGLA02G0159400, ORGLA02G0160300, ORGLA02G0162400, ORGLA02G0167500, ORGLA02G0170300, ORGLA02G0172400, ORGLA02G0173000, ORGLA02G0174600, ORGLA02G0179000, ORGLA02G0179400, ORGLA02G0179500, ORGLA02G0180300, ORGLA02G0186500, ORGLA02G0188100, ORGLA02G0192700, ORGLA02G0195200, ORGLA02G0196200, ORGLA02G0210700, ORGLA02G0210800, ORGLA02G0215400, ORGLA02G0215500, ORGLA02G0216200,
ORGLA02G0223200, ORGLA02G0223700, ORGLA02G0223800, ORGLA02G0227100, ORGLA02G0231900, ORGLA02G0235300, ORGLA02G0239800, ORGLA02G0242100, ORGLA02G0242200, ORGLA02G0244600, ORGLA02G0244900, ORGLA02G0245000, ORGLA02G0246800, ORGLA02G0250500, ORGLA02G0251600, ORGLA02G0257600, ORGLA02G0261400, ORGLA02G0277000, ORGLA02G0278100, ORGLA02G0278200, ORGLA02G0280100, ORGLA02G0290700, ORGLA02G0295300, ORGLA02G0297000, ORGLA02G0300900,
ORGLA02G0302200, ORGLA02G0306000, ORGLA02G0313700, ORGLA02G0315000, ORGLA02G0315100, ORGLA02G0318200, ORGLA02G0319200, ORGLA02G0322500, ORGLA02G0322900, ORGLA02G0324800, ORGLA02G0327900, ORGLA02G0331200, ORGLA02G0336300, ORGLA02G0336900, ORGLA02G0343600, ORGLA02G0356800, ORGLA02G0361000, ORGLA03G0001500, ORGLA03G0004200, ORGLA03G0004700, ORGLA03G0007000, ORGLA03G0012800, ORGLA03G0013300, ORGLA03G0016200, ORGLA03G0018600,
ORGLA03G0020400, ORGLA03G0026200, ORGLA03G0028400, ORGLA03G0030100, ORGLA03G0030600, ORGLA03G0032300, ORGLA03G0036200, ORGLA03G0039300, ORGLA03G0039400, ORGLA03G0041300, ORGLA03G0043400, ORGLA03G0043700, ORGLA03G0044300, ORGLA03G0051000, ORGLA03G0051400, ORGLA03G0052100, ORGLA03G0052600, ORGLA03G0053400, ORGLA03G0061500, ORGLA03G0063300, ORGLA03G0063800, ORGLA03G0064000, ORGLA03G0071100, ORGLA03G0076100, ORGLA03G0095100,
ORGLA03G0099700, ORGLA03G0106400, ORGLA03G0106500, ORGLA03G0107500, ORGLA03G0109300, ORGLA03G0110900, ORGLA03G0116800, ORGLA03G0118400, ORGLA03G0121600, ORGLA03G0121700, ORGLA03G0122500, ORGLA03G0124200, ORGLA03G0129000, ORGLA03G0129400, ORGLA03G0129900, ORGLA03G0130900, ORGLA03G0134600, ORGLA03G0134700, ORGLA03G0135800, ORGLA03G0138200, ORGLA03G0138600, ORGLA03G0140800, ORGLA03G0142800, ORGLA03G0142900, ORGLA03G0143200,
ORGLA03G0145000, ORGLA03G0146600, ORGLA03G0150700, ORGLA03G0151100, ORGLA03G0154200, ORGLA03G0155200, ORGLA03G0155900, ORGLA03G0159100, ORGLA03G0159600, ORGLA03G0161300, ORGLA03G0162600, ORGLA03G0166300, ORGLA03G0170200, ORGLA03G0175200, ORGLA03G0179700, ORGLA03G0179800, ORGLA03G0180300, ORGLA03G0183300, ORGLA03G0190600, ORGLA03G0193300, ORGLA03G0194300, ORGLA03G0197900, ORGLA03G0198000, ORGLA03G0200400, ORGLA03G0201200,
ORGLA03G0208400, ORGLA03G0213100, ORGLA03G0213500, ORGLA03G0214000, ORGLA03G0215200, ORGLA03G0216900, ORGLA03G0220000, ORGLA03G0222600, ORGLA03G0222700, ORGLA03G0225100, ORGLA03G0227300, ORGLA03G0229200, ORGLA03G0230100, ORGLA03G0232200, ORGLA03G0232300, ORGLA03G0233700, ORGLA03G0239600, ORGLA03G0241700, ORGLA03G0243200, ORGLA03G0243800, ORGLA03G0245700, ORGLA03G0249400, ORGLA03G0249700, ORGLA03G0257000, ORGLA03G0259900,
ORGLA03G0262500, ORGLA03G0263100, ORGLA03G0270200, ORGLA03G0274000, ORGLA03G0274500, ORGLA03G0280200, ORGLA03G0281000, ORGLA03G0287200, ORGLA03G0289100, ORGLA03G0290600, ORGLA03G0303000, ORGLA03G0306600, ORGLA03G0309200, ORGLA03G0314200, ORGLA03G0317000, ORGLA03G0317100, ORGLA03G0317500, ORGLA03G0317700, ORGLA03G0317800, ORGLA03G0318600, ORGLA03G0319500, ORGLA03G0328500, ORGLA03G0330700, ORGLA03G0333200, ORGLA03G0334800,
ORGLA03G0335300, ORGLA03G0339000, ORGLA03G0342600, ORGLA03G0352700, ORGLA03G0355400, ORGLA03G0355700, ORGLA03G0356500, ORGLA03G0356600, ORGLA03G0356800, ORGLA03G0356900, ORGLA03G0357100, ORGLA03G0360200, ORGLA03G0362500, ORGLA03G0365600, ORGLA03G0366300, ORGLA03G0366400, ORGLA03G0368100, ORGLA03G0368900, ORGLA03G0370900, ORGLA03G0375800, ORGLA03G0376500, ORGLA03G0377700, ORGLA03G0378900, ORGLA03G0380900, ORGLA03G0381000,
ORGLA03G0381100, ORGLA03G0392800, ORGLA03G0403800, ORGLA03G0404900, ORGLA03G0406200, ORGLA03G0408600, ORGLA03G0408800, ORGLA03G0409800, ORGLA03G0410500, ORGLA03G0412000, ORGLA04G0005400, ORGLA04G0011200, ORGLA04G0013700, ORGLA04G0014700, ORGLA04G0015800, ORGLA04G0025300, ORGLA04G0032200, ORGLA04G0034300, ORGLA04G0036100, ORGLA04G0037800, ORGLA04G0039300, ORGLA04G0042200, ORGLA04G0043100, ORGLA04G0046300, ORGLA04G0051000,
ORGLA04G0056900, ORGLA04G0058000, ORGLA04G0060000, ORGLA04G0063700, ORGLA04G0065500, ORGLA04G0067800, ORGLA04G0074500, ORGLA04G0083400, ORGLA04G0086300, ORGLA04G0088600, ORGLA04G0089500, ORGLA04G0089600, ORGLA04G0089700, ORGLA04G0098000, ORGLA04G0099000, ORGLA04G0100400, ORGLA04G0100800, ORGLA04G0109700, ORGLA04G0109900, ORGLA04G0110400, ORGLA04G0111000, ORGLA04G0112500, ORGLA04G0112600, ORGLA04G0125400, ORGLA04G0127100,
ORGLA04G0133400, ORGLA04G0135300, ORGLA04G0135400, ORGLA04G0137800, ORGLA04G0145900, ORGLA04G0148200, ORGLA04G0149200, ORGLA04G0156400, ORGLA04G0162600, ORGLA04G0163100, ORGLA04G0169400, ORGLA04G0170200, ORGLA04G0172100, ORGLA04G0172200, ORGLA04G0172800, ORGLA04G0174900, ORGLA04G0179000, ORGLA04G0184200, ORGLA04G0184500, ORGLA04G0190400, ORGLA04G0192200, ORGLA04G0193600, ORGLA04G0196700, ORGLA04G0196800, ORGLA04G0199000,
ORGLA04G0199800, ORGLA04G0206000, ORGLA04G0211000, ORGLA04G0211100, ORGLA04G0211400, ORGLA04G0213100, ORGLA04G0217600, ORGLA04G0217700, ORGLA04G0218500, ORGLA04G0219700, ORGLA04G0223200, ORGLA04G0228000, ORGLA04G0230600, ORGLA04G0230700, ORGLA04G0235800, ORGLA04G0235900, ORGLA04G0240100, ORGLA04G0253800, ORGLA04G0253900, ORGLA04G0257600, ORGLA04G0257800, ORGLA04G0260400, ORGLA04G0261900, ORGLA04G0268700, ORGLA04G0269300,
ORGLA04G0277900, ORGLA04G0278100, ORGLA05G0007700, ORGLA05G0008500, ORGLA05G0010500, ORGLA05G0013000, ORGLA05G0013700, ORGLA05G0015300, ORGLA05G0017900, ORGLA05G0020100, ORGLA05G0023900, ORGLA05G0025900, ORGLA05G0028300, ORGLA05G0029200, ORGLA05G0030700, ORGLA05G0032800, ORGLA05G0034000, ORGLA05G0036200, ORGLA05G0036700, ORGLA05G0037000, ORGLA05G0039700, ORGLA05G0039800, ORGLA05G0040600, ORGLA05G0041300, ORGLA05G0041900,
ORGLA05G0044300, ORGLA05G0044400, ORGLA05G0055100, ORGLA05G0060600, ORGLA05G0060800, ORGLA05G0064900, ORGLA05G0065800, ORGLA05G0068000, ORGLA05G0068900, ORGLA05G0071700, ORGLA05G0073100, ORGLA05G0073900, ORGLA05G0081700, ORGLA05G0083900, ORGLA05G0084400, ORGLA05G0084900, ORGLA05G0086200, ORGLA05G0091200, ORGLA05G0100500, ORGLA05G0101600, ORGLA05G0104000, ORGLA05G0104300, ORGLA05G0106700, ORGLA05G0107800, ORGLA05G0108000,
ORGLA05G0110200, ORGLA05G0111500, ORGLA05G0115200, ORGLA05G0115500, ORGLA05G0116400, ORGLA05G0118600, ORGLA05G0123700, ORGLA05G0127200, ORGLA05G0130300, ORGLA05G0138600, ORGLA05G0140400, ORGLA05G0141500, ORGLA05G0144600, ORGLA05G0146900, ORGLA05G0147500, ORGLA05G0147800, ORGLA05G0148000, ORGLA05G0161300, ORGLA05G0163200, ORGLA05G0166900, ORGLA05G0168200, ORGLA05G0168800, ORGLA05G0173100, ORGLA05G0173600, ORGLA05G0173700,
ORGLA05G0174000, ORGLA05G0178700, ORGLA05G0179000, ORGLA05G0181000, ORGLA05G0182700, ORGLA05G0184400, ORGLA05G0192500, ORGLA05G0193100, ORGLA05G0193200, ORGLA05G0198200, ORGLA05G0198800, ORGLA05G0203100, ORGLA05G0205300, ORGLA05G0212000, ORGLA05G0214800, ORGLA05G0216300, ORGLA05G0217100, ORGLA05G0219300, ORGLA05G0220800, ORGLA05G0223900, ORGLA05G0224200, ORGLA05G0225000, ORGLA05G0227400, ORGLA05G0229400, ORGLA05G0231500,
ORGLA05G0233600, ORGLA05G0234900, ORGLA06G0001500, ORGLA06G0002200, ORGLA06G0005500, ORGLA06G0008800, ORGLA06G0009500, ORGLA06G0010400, ORGLA06G0010700, ORGLA06G0011100, ORGLA06G0013600, ORGLA06G0014400, ORGLA06G0015800, ORGLA06G0016800, ORGLA06G0019300, ORGLA06G0021000, ORGLA06G0021500, ORGLA06G0022700, ORGLA06G0023300, ORGLA06G0023500, ORGLA06G0024200, ORGLA06G0024300, ORGLA06G0025100, ORGLA06G0026700, ORGLA06G0037200,
ORGLA06G0037400, ORGLA06G0043800, ORGLA06G0050700, ORGLA06G0052000, ORGLA06G0052400, ORGLA06G0056600, ORGLA06G0057400, ORGLA06G0059400, ORGLA06G0059800, ORGLA06G0062500, ORGLA06G0064800, ORGLA06G0066200, ORGLA06G0066600, ORGLA06G0067800, ORGLA06G0070300, ORGLA06G0070600, ORGLA06G0071200, ORGLA06G0071600, ORGLA06G0074200, ORGLA06G0075900, ORGLA06G0081000, ORGLA06G0086500, ORGLA06G0087200, ORGLA06G0088800, ORGLA06G0089400,
ORGLA06G0089900, ORGLA06G0090200, ORGLA06G0093600, ORGLA06G0093800, ORGLA06G0097200, ORGLA06G0097700, ORGLA06G0100900, ORGLA06G0105600, ORGLA06G0105700, ORGLA06G0110400, ORGLA06G0111600, ORGLA06G0112500, ORGLA06G0119300, ORGLA06G0122400, ORGLA06G0127300, ORGLA06G0127700, ORGLA06G0128300, ORGLA06G0130800, ORGLA06G0140700, ORGLA06G0144800, ORGLA06G0144900, ORGLA06G0151200, ORGLA06G0152300, ORGLA06G0156500, ORGLA06G0156600,
ORGLA06G0157200, ORGLA06G0157300, ORGLA06G0162000, ORGLA06G0164000, ORGLA06G0165300, ORGLA06G0166900, ORGLA06G0169700, ORGLA06G0173400, ORGLA06G0174200, ORGLA06G0178000, ORGLA06G0180000, ORGLA06G0182200, ORGLA06G0182300, ORGLA06G0182400, ORGLA06G0182500, ORGLA06G0183200, ORGLA06G0185400, ORGLA06G0190200, ORGLA06G0192400, ORGLA06G0193100, ORGLA06G0194700, ORGLA06G0195400, ORGLA06G0195500, ORGLA06G0199100, ORGLA06G0202100,
ORGLA06G0202600, ORGLA06G0202700, ORGLA06G0202800, ORGLA06G0203200, ORGLA06G0204000, ORGLA06G0205400, ORGLA06G0208500, ORGLA06G0208600, ORGLA06G0210300, ORGLA06G0211100, ORGLA06G0213500, ORGLA06G0214100, ORGLA06G0214300, ORGLA06G0215900, ORGLA06G0216900, ORGLA06G0217900, ORGLA06G0228200, ORGLA06G0228300, ORGLA06G0228500, ORGLA06G0229400, ORGLA06G0231200, ORGLA06G0235000, ORGLA06G0236600, ORGLA06G0237000, ORGLA06G0246100,
ORGLA06G0247300, ORGLA06G0250100, ORGLA06G0251000, ORGLA06G0251700, ORGLA06G0254800, ORGLA06G0265500, ORGLA06G0272500, ORGLA06G0273600, ORGLA06G0273900, ORGLA06G0275500, ORGLA06G0275900, ORGLA06G0276200, ORGLA06G0277600, ORGLA06G0278900, ORGLA06G0281600, ORGLA06G0281900, ORGLA06G0282000, ORGLA06G0285800, ORGLA06G0286100, ORGLA06G0288100, ORGLA06G0289600, ORGLA06G0290100, ORGLA06G0290400, ORGLA06G0292400, ORGLA07G0006200,
ORGLA07G0008700, ORGLA07G0009400, ORGLA07G0010500, ORGLA07G0011900, ORGLA07G0015600, ORGLA07G0021200, ORGLA07G0023500, ORGLA07G0027200, ORGLA07G0028400, ORGLA07G0029800, ORGLA07G0032700, ORGLA07G0032800, ORGLA07G0033600, ORGLA07G0036000, ORGLA07G0036400, ORGLA07G0036500, ORGLA07G0037000, ORGLA07G0037500, ORGLA07G0037600, ORGLA07G0038600, ORGLA07G0038900, ORGLA07G0039600, ORGLA07G0041300, ORGLA07G0043500, ORGLA07G0043800,
ORGLA07G0044000, ORGLA07G0045900, ORGLA07G0048000, ORGLA07G0049600, ORGLA07G0050300, ORGLA07G0052100, ORGLA07G0052900, ORGLA07G0056000, ORGLA07G0056300, ORGLA07G0059800, ORGLA07G0059900, ORGLA07G0060100, ORGLA07G0063100, ORGLA07G0065600, ORGLA07G0066500, ORGLA07G0067200, ORGLA07G0067800, ORGLA07G0068600, ORGLA07G0069200, ORGLA07G0073800, ORGLA07G0079800, ORGLA07G0083100, ORGLA07G0084800, ORGLA07G0087100, ORGLA07G0089800,
ORGLA07G0093300, ORGLA07G0094200, ORGLA07G0095200, ORGLA07G0099900, ORGLA07G0102000, ORGLA07G0103100, ORGLA07G0103300, ORGLA07G0103600, ORGLA07G0104300, ORGLA07G0106300, ORGLA07G0107700, ORGLA07G0109900, ORGLA07G0110700, ORGLA07G0112900, ORGLA07G0113500, ORGLA07G0113700, ORGLA07G0114200, ORGLA07G0116800, ORGLA07G0118200, ORGLA07G0122800, ORGLA07G0127300, ORGLA07G0129300, ORGLA07G0137100, ORGLA07G0138700, ORGLA07G0142400,
ORGLA07G0145600, ORGLA07G0151400, ORGLA07G0152500, ORGLA07G0154300, ORGLA07G0154700, ORGLA07G0157400, ORGLA07G0157600, ORGLA07G0161300, ORGLA07G0162200, ORGLA07G0163600, ORGLA07G0164000, ORGLA07G0165000, ORGLA07G0165600, ORGLA07G0166600, ORGLA07G0167900, ORGLA07G0171000, ORGLA07G0175300, ORGLA07G0176100, ORGLA07G0176200, ORGLA07G0176400, ORGLA07G0179400, ORGLA07G0180300, ORGLA07G0181500, ORGLA07G0181600, ORGLA07G0189500,
ORGLA07G0195400, ORGLA07G0195600, ORGLA07G0201000, ORGLA07G0202800, ORGLA07G0203400, ORGLA07G0203800, ORGLA07G0204600, ORGLA07G0206500, ORGLA07G0207300, ORGLA07G0207400, ORGLA07G0215600, ORGLA07G0218700, ORGLA07G0222500, ORGLA07G0227800, ORGLA07G0233100, ORGLA07G0250800, ORGLA07G0253800, ORGLA07G0254700, ORGLA07G0254900, ORGLA07G0256600, ORGLA07G0258800, ORGLA07G0263100, ORGLA07G0263300, ORGLA07G0264300, ORGLA07G0266100,
ORGLA08G0007500, ORGLA08G0007600, ORGLA08G0011300, ORGLA08G0014400, ORGLA08G0018000, ORGLA08G0019100, ORGLA08G0019200, ORGLA08G0020900, ORGLA08G0026700, ORGLA08G0031600, ORGLA08G0031900, ORGLA08G0032200, ORGLA08G0035700, ORGLA08G0037500, ORGLA08G0039300, ORGLA08G0043100, ORGLA08G0047800, ORGLA08G0049400, ORGLA08G0051200, ORGLA08G0051600, ORGLA08G0053200, ORGLA08G0053900, ORGLA08G0054500, ORGLA08G0061200, ORGLA08G0062600,
ORGLA08G0067000, ORGLA08G0070200, ORGLA08G0070700, ORGLA08G0071400, ORGLA08G0073400, ORGLA08G0076200, ORGLA08G0078400, ORGLA08G0078900, ORGLA08G0081400, ORGLA08G0085900, ORGLA08G0087300, ORGLA08G0094500, ORGLA08G0095900, ORGLA08G0101200, ORGLA08G0101300, ORGLA08G0102400, ORGLA08G0105000, ORGLA08G0113700, ORGLA08G0114500, ORGLA08G0116900, ORGLA08G0119300, ORGLA08G0119600, ORGLA08G0120900, ORGLA08G0123400, ORGLA08G0124300,
ORGLA08G0124700, ORGLA08G0127300, ORGLA08G0128500, ORGLA08G0132900, ORGLA08G0133000, ORGLA08G0133200, ORGLA08G0133300, ORGLA08G0139900, ORGLA08G0140100, ORGLA08G0143600, ORGLA08G0144600, ORGLA08G0151300, ORGLA08G0151400, ORGLA08G0154200, ORGLA08G0154800, ORGLA08G0155000, ORGLA08G0158400, ORGLA08G0159200, ORGLA08G0161500, ORGLA08G0162700, ORGLA08G0163100, ORGLA08G0164500, ORGLA08G0165000, ORGLA08G0166000, ORGLA08G0167500,
ORGLA08G0167700, ORGLA08G0168100, ORGLA08G0171900, ORGLA08G0176000, ORGLA08G0176900, ORGLA08G0180800, ORGLA08G0181500, ORGLA08G0181800, ORGLA08G0183400, ORGLA08G0184300, ORGLA08G0185300, ORGLA08G0186700, ORGLA08G0186800, ORGLA08G0196500, ORGLA08G0209400, ORGLA08G0212000, ORGLA08G0212200, ORGLA08G0212800, ORGLA08G0216100, ORGLA08G0216900, ORGLA08G0217100, ORGLA08G0218700, ORGLA08G0220000, ORGLA08G0222100, ORGLA08G0229800,
ORGLA08G0237100, ORGLA09G0003300, ORGLA09G0003800, ORGLA09G0010700, ORGLA09G0012700, ORGLA09G0019200, ORGLA09G0021900, ORGLA09G0024800, ORGLA09G0026000, ORGLA09G0028600, ORGLA09G0029100, ORGLA09G0030600, ORGLA09G0031200, ORGLA09G0032800, ORGLA09G0040100, ORGLA09G0041000, ORGLA09G0050000, ORGLA09G0050200, ORGLA09G0050900, ORGLA09G0055600, ORGLA09G0057000, ORGLA09G0057300, ORGLA09G0061100, ORGLA09G0062200, ORGLA09G0070400,
ORGLA09G0071600, ORGLA09G0071700, ORGLA09G0072700, ORGLA09G0074400, ORGLA09G0074800, ORGLA09G0081700, ORGLA09G0087100, ORGLA09G0087900, ORGLA09G0092700, ORGLA09G0093500, ORGLA09G0095500, ORGLA09G0097100, ORGLA09G0098000, ORGLA09G0101400, ORGLA09G0105700, ORGLA09G0106500, ORGLA09G0108300, ORGLA09G0108600, ORGLA09G0110000, ORGLA09G0111000, ORGLA09G0111100, ORGLA09G0111500, ORGLA09G0118400, ORGLA09G0121800, ORGLA09G0123800,
ORGLA09G0124900, ORGLA09G0126100, ORGLA09G0127000, ORGLA09G0133500, ORGLA09G0134200, ORGLA09G0136100, ORGLA09G0139100, ORGLA09G0140300, ORGLA09G0144600, ORGLA09G0150800, ORGLA09G0151900, ORGLA09G0154500, ORGLA09G0164400, ORGLA09G0164600, ORGLA09G0166900, ORGLA09G0167000, ORGLA09G0168500, ORGLA09G0168600, ORGLA09G0170800, ORGLA09G0173400, ORGLA09G0179900, ORGLA09G0182500, ORGLA09G0182800, ORGLA09G0182900, ORGLA10G0001000,
ORGLA10G0003500, ORGLA10G0007000, ORGLA10G0008900, ORGLA10G0016900, ORGLA10G0019400, ORGLA10G0022000, ORGLA10G0025100, ORGLA10G0027700, ORGLA10G0027800, ORGLA10G0028500, ORGLA10G0030700, ORGLA10G0038600, ORGLA10G0046000, ORGLA10G0048000, ORGLA10G0050700, ORGLA10G0050900, ORGLA10G0051300, ORGLA10G0051600, ORGLA10G0054800, ORGLA10G0059200, ORGLA10G0061000, ORGLA10G0061600, ORGLA10G0063300, ORGLA10G0068500, ORGLA10G0068900,
ORGLA10G0069700, ORGLA10G0072200, ORGLA10G0073500, ORGLA10G0073900, ORGLA10G0077900, ORGLA10G0078400, ORGLA10G0084200, ORGLA10G0087400, ORGLA10G0093100, ORGLA10G0095600, ORGLA10G0100900, ORGLA10G0102000, ORGLA10G0107500, ORGLA10G0108500, ORGLA10G0109500, ORGLA10G0110800, ORGLA10G0113400, ORGLA10G0117400, ORGLA10G0121500, ORGLA10G0121800, ORGLA10G0126500, ORGLA10G0129600, ORGLA10G0129700, ORGLA10G0131400, ORGLA10G0131500,
ORGLA10G0134400, ORGLA10G0135700, ORGLA10G0138100, ORGLA10G0139400, ORGLA10G0144200, ORGLA10G0145200, ORGLA10G0145300, ORGLA10G0145400, ORGLA10G0150600, ORGLA10G0150700, ORGLA10G0162200, ORGLA10G0163200, ORGLA10G0164600, ORGLA10G0165000, ORGLA10G0165700, ORGLA11G0000700, ORGLA11G0001000, ORGLA11G0001200, ORGLA11G0001500, ORGLA11G0001900, ORGLA11G0002800, ORGLA11G0004700, ORGLA11G0007600, ORGLA11G0009800, ORGLA11G0012100,
ORGLA11G0013000, ORGLA11G0013500, ORGLA11G0018000, ORGLA11G0018600, ORGLA11G0018700, ORGLA11G0022400, ORGLA11G0023400, ORGLA11G0024200, ORGLA11G0030100, ORGLA11G0030400, ORGLA11G0033200, ORGLA11G0034500, ORGLA11G0039600, ORGLA11G0041900, ORGLA11G0044300, ORGLA11G0046000, ORGLA11G0048300, ORGLA11G0052200, ORGLA11G0054000, ORGLA11G0056300, ORGLA11G0067600, ORGLA11G0069900, ORGLA11G0070100, ORGLA11G0070500, ORGLA11G0071700,
ORGLA11G0074700, ORGLA11G0076400, ORGLA11G0079400, ORGLA11G0080500, ORGLA11G0082300, ORGLA11G0085600, ORGLA11G0085800, ORGLA11G0091100, ORGLA11G0092100, ORGLA11G0093800, ORGLA11G0094600, ORGLA11G0108000, ORGLA11G0122200, ORGLA11G0123900, ORGLA11G0128900, ORGLA11G0130000, ORGLA11G0133000, ORGLA11G0133300, ORGLA11G0135200, ORGLA11G0138900, ORGLA11G0139000, ORGLA11G0140100, ORGLA11G0146600, ORGLA11G0146800, ORGLA11G0147200,
ORGLA11G0147400, ORGLA11G0150300, ORGLA11G0151000, ORGLA11G0153100, ORGLA11G0153600, ORGLA11G0153800, ORGLA11G0157600, ORGLA11G0157800, ORGLA11G0158600, ORGLA11G0160600, ORGLA11G0160900, ORGLA11G0161000, ORGLA11G0161300, ORGLA11G0162400, ORGLA11G0164900, ORGLA11G0177100, ORGLA11G0177800, ORGLA11G0181900, ORGLA11G0183600, ORGLA11G0183800, ORGLA11G0185500, ORGLA11G0189500, ORGLA11G0190100, ORGLA11G0200000, ORGLA11G0206500,
ORGLA11G0207600, ORGLA11G0215600, ORGLA11G0220300, ORGLA11G0221600, ORGLA11G0222100, ORGLA11G0222400, ORGLA11G0222800, ORGLA12G0004800, ORGLA12G0006700, ORGLA12G0006800, ORGLA12G0007400, ORGLA12G0008600, ORGLA12G0009900, ORGLA12G0011500, ORGLA12G0016200, ORGLA12G0017200, ORGLA12G0020800, ORGLA12G0021100, ORGLA12G0023300, ORGLA12G0025200, ORGLA12G0033200, ORGLA12G0034100, ORGLA12G0034500, ORGLA12G0035200, ORGLA12G0035600,
ORGLA12G0035800, ORGLA12G0037000, ORGLA12G0039300, ORGLA12G0042600, ORGLA12G0044800, ORGLA12G0046300, ORGLA12G0047900, ORGLA12G0048500, ORGLA12G0049400, ORGLA12G0050800, ORGLA12G0055400, ORGLA12G0057600, ORGLA12G0058200, ORGLA12G0059300, ORGLA12G0061800, ORGLA12G0062400, ORGLA12G0062700, ORGLA12G0063200, ORGLA12G0063300, ORGLA12G0064200, ORGLA12G0073800, ORGLA12G0075600, ORGLA12G0076000, ORGLA12G0076300, ORGLA12G0079500,
ORGLA12G0080000, ORGLA12G0082900, ORGLA12G0084000, ORGLA12G0086900, ORGLA12G0090200, ORGLA12G0090800, ORGLA12G0091700, ORGLA12G0091800, ORGLA12G0096700, ORGLA12G0098900, ORGLA12G0103000, ORGLA12G0104200, ORGLA12G0104600, ORGLA12G0106300, ORGLA12G0110100, ORGLA12G0110800, ORGLA12G0112000, ORGLA12G0113300, ORGLA12G0113800, ORGLA12G0116900, ORGLA12G0118600, ORGLA12G0119400, ORGLA12G0122800, ORGLA12G0124400, ORGLA12G0124500,
ORGLA12G0125500, ORGLA12G0126100, ORGLA12G0127100, ORGLA12G0127800, ORGLA12G0127900, ORGLA12G0128500, ORGLA12G0130600, ORGLA12G0131700, ORGLA12G0135100, ORGLA12G0136100, ORGLA12G0137500, ORGLA12G0139400, ORGLA12G0139500, ORGLA12G0139600, ORGLA12G0141800, ORGLA12G0142200, ORGLA12G0145800, ORGLA12G0146800, ORGLA12G0149300, ORGLA12G0149700, ORGLA12G0153200, ORGLA12G0154700, ORGLA12G0154800, ORGLA12G0158700, ORGLA12G0158800,
ORGLA12G0159800, ORGLA12G0160200, ORGLA12G0164800, ORGLA12G0167600, ORGLA12G0167800, ORGLA12G0168500, ORGLA12G0169700, ORGLA12G0171700, ORGLA12G0180800, ORGLA12G0182200, ORGLA12G0186900, ORGLA12G0190600, ORGLA12G0190900, ORGLA12G0192300, ORGLA12G0197100, ORGLA12G0197200, ORGLA12G0199400, ORGLA12G0200500, ORGLA12G0204900, ORGLA12G0205900, ORGLA12G0206200, PFP-ALPHA
